Organism: Picosynechococcus sp. PCC 7002, genome GCF_000019485.1 (Cyanobacteriota); 11 of 18 orthologous groups of one pathway present.

- GlpA, Glycerol-3-phosphate dehydrogenase (COG0578; EC 1.1.5.3): SYNPCC7002_RS14090 (WP_012308438.1, 566 aa)
- GpsA, Glycerol-3-phosphate dehydrogenase (COG0240; EC 1.1.1.94): SYNPCC7002_RS14095 (WP_012308439.1, 340 aa)
- GldA, Glycerol dehydrogenase (COG0371; EC 1.1.1.6): SYNPCC7002_RS03015 (WP_012306236.1, 390 aa)
- LldD, Isopentenyl-diphosphate delta-isomerase (COG1304; EC 5.3.3.2): SYNPCC7002_RS05650 (WP_012306755.1, 342 aa)
- Dxr, 1-deoxy-D-xylulose 5-phosphate reductoisomerase (COG0743; EC 1.1.1.267): SYNPCC7002_RS04085 (WP_012306446.1, 392 aa)
- IspA, Geranylgeranyl pyrophosphate synthase (COG0142; EC 2.5.1.10): SYNPCC7002_RS02885 (WP_012306211.1, 323 aa), SYNPCC7002_RS05410 (WP_012306710.1, 302 aa)
- IspD, 2-C-methyl-D-erythritol 4-phosphate cytidylyltransferase (COG1211; EC 2.7.7.60): SYNPCC7002_RS09535 (WP_041443905.1, 231 aa)
- IspE, 4-diphosphocytidyl-2-C-methyl-D-erythritol 2-phosphate synthase (COG1947; EC 2.7.1.148): SYNPCC7002_RS11975 (WP_012308012.1, 316 aa)
- IspF, 2-C-methyl-D-erythritol 2,4-cyclodiphosphate synthase (COG0245; EC 4.6.1.12): SYNPCC7002_RS05815 (WP_012306788.1, 159 aa)
- IspG, 4-hydroxy-3-methylbut-2-enyl diphosphate synthase IspG/GcpE (COG0821; EC 1.17.7.1;EC 1.17.7.3): SYNPCC7002_RS03710 (WP_012306372.1, 406 aa)
- IspH, 4-Hydroxy-3-methylbut-2-enyl diphosphate reductase IspH (COG0761; EC 1.17.7.4): SYNPCC7002_RS02565 (WP_012306148.1, 403 aa)
Not found in this genome: DAK1 (COG2376), PksG (COG3425), HMG1 (COG1257), ERG12 (COG1577), ERG8 (COG3890), MVD1 (COG3407), Idi (COG1443)

Pathway or system: Isoprenoid biosynthesis.
